# Aminoacyl-tRNA biosynthesis - Pseudomonas maumuensis
KEGG pathway pmam00970
Organism: Pseudomonas maumuensis (Prokaryotes > Bacteria > other Gammaproteobacteria > Pseudomonas)
Projected from a reference pathway through KEGG orthologs, so not all of it need apply to this organism.
Class: Genetic Information Processing > Translation

## Reactions
* L-Tyrosine => L-Tyrosyl-tRNA(Tyr). ATP + L-Tyrosine + tRNA(Tyr) <=> AMP + Diphosphate + L-Tyrosyl-tRNA(Tyr) (R02918, EC 6.1.1.1). Catalysed by tyrosyl-tRNA synthetase: tyrS (KSS90_02350).
* L-Alanine => L-Alanyl-tRNA. ATP + L-Alanine + tRNA(Ala) <=> AMP + Diphosphate + L-Alanyl-tRNA (R03038, EC 6.1.1.7). Catalysed by alanyl-tRNA synthetase: alaS (KSS90_07650).
* L-Arginine => L-Arginyl-tRNA(Arg). ATP + L-Arginine + tRNA(Arg) <=> AMP + Diphosphate + L-Arginyl-tRNA(Arg) (R03646, EC 6.1.1.19). Catalysed by arginyl-tRNA synthetase: argS (KSS90_23825).
* L-Asparaginyl-tRNA(Asn) => L-Aspartyl-tRNA(Asn). L-Asparaginyl-tRNA(Asn) + L-Glutamate + Orthophosphate + ADP <=> L-Aspartyl-tRNA(Asn) + L-Glutamine + ATP + H2O (R04212, EC 6.3.5.6). Catalysed by aspartyl-tRNA(Asn)/glutamyl-tRNA(Gln) amidotransferase subunit A: gatA (KSS90_05185); aspartyl-tRNA(Asn)/glutamyl-tRNA(Gln) amidotransferase subunit B: gatB (KSS90_05180); aspartyl-tRNA(Asn)/glutamyl-tRNA(Gln) amidotransferase subunit C: gatC (KSS90_05190).
* L-Cysteine => L-Cysteinyl-tRNA(Cys). ATP + L-Cysteine + tRNA(Cys) <=> AMP + Diphosphate + L-Cysteinyl-tRNA(Cys) (R03650, EC 6.1.1.16). Catalysed by cysteinyl-tRNA synthetase: cysS (KSS90_14120).
* L-Glutamine => Glutaminyl-tRNA. ATP + L-Glutamine + tRNA(Gln) <=> AMP + Diphosphate + Glutaminyl-tRNA (R03652, EC 6.1.1.18). Catalysed by glutaminyl-tRNA synthetase: KSS90_14125.
* Glutaminyl-tRNA => L-Glutamyl-tRNA(Gln). Glutaminyl-tRNA + L-Glutamate + Orthophosphate + ADP <=> L-Glutamyl-tRNA(Gln) + L-Glutamine + ATP + H2O (R03905, EC 6.3.5.7). Catalysed by aspartyl-tRNA(Asn)/glutamyl-tRNA(Gln) amidotransferase subunit A: gatA; aspartyl-tRNA(Asn)/glutamyl-tRNA(Gln) amidotransferase subunit B: gatB; aspartyl-tRNA(Asn)/glutamyl-tRNA(Gln) amidotransferase subunit C: gatC.
* Glycine => Glycyl-tRNA(Gly). ATP + Glycine + tRNA(Gly) <=> AMP + Diphosphate + Glycyl-tRNA(Gly) (R03654, EC 6.1.1.14). Catalysed by glycyl-tRNA synthetase alpha chain: glyQ (KSS90_00075); glycyl-tRNA synthetase beta chain: glyS (KSS90_00070).
* L-Histidine => L-Histidyl-tRNA(His). ATP + L-Histidine + tRNA(His) <=> AMP + Diphosphate + L-Histidyl-tRNA(His) (R03655, EC 6.1.1.21). Catalysed by histidyl-tRNA synthetase: hisS (KSS90_04975).
* L-Isoleucine => L-Isoleucyl-tRNA(Ile). ATP + L-Isoleucine + tRNA(Ile) <=> AMP + Diphosphate + L-Isoleucyl-tRNA(Ile) (R03656, EC 6.1.1.5). Catalysed by isoleucyl-tRNA synthetase: ileS (KSS90_22035).
* L-Leucine => L-Leucyl-tRNA. ATP + L-Leucine + tRNA(Leu) <=> AMP + Diphosphate + L-Leucyl-tRNA (R03657, EC 6.1.1.4). Catalysed by leucyl-tRNA synthetase: leuS (KSS90_03140).
* L-Lysine => L-Lysyl-tRNA. ATP + L-Lysine + tRNA(Lys) <=> AMP + Diphosphate + L-Lysyl-tRNA (R03658, EC 6.1.1.6). Catalysed by lysyl-tRNA synthetase, class II: KSS90_16590, lysS (KSS90_20310).
* L-Methionine => L-Methionyl-tRNA. ATP + L-Methionine + tRNA(Met) <=> AMP + Diphosphate + L-Methionyl-tRNA (R03659, EC 6.1.1.10). Catalysed by methionyl-tRNA synthetase: metG (KSS90_20060).
* L-Methionyl-tRNA + 10-Formyltetrahydrofolate <=> Tetrahydrofolate + N-Formylmethionyl-tRNA (R03940, EC 2.1.2.9). Catalysed by methionyl-tRNA formyltransferase: fmt (KSS90_00105).
* L-Phenylalanine => L-Phenylalanyl-tRNA(Phe). ATP + L-Phenylalanine + tRNA(Phe) <=> AMP + Diphosphate + L-Phenylalanyl-tRNA(Phe) (R03660, EC 6.1.1.20). Catalysed by phenylalanyl-tRNA synthetase alpha chain: pheS (KSS90_10865); phenylalanyl-tRNA synthetase beta chain: pheT (KSS90_10870).
* L-Proline => L-Prolyl-tRNA(Pro). ATP + L-Proline + tRNA(Pro) <=> AMP + Diphosphate + L-Prolyl-tRNA(Pro) (R03661, EC 6.1.1.15). Catalysed by prolyl-tRNA synthetase: KSS90_06400.
* L-Serine => L-Seryl-tRNA(Ser). ATP + L-Serine + tRNA(Ser) <=> AMP + Diphosphate + L-Seryl-tRNA(Ser) (R03662, EC 6.1.1.11). Catalysed by seryl-tRNA synthetase: serS (KSS90_10285).
* L-Threonine => L-Threonyl-tRNA(Thr). ATP + L-Threonine + tRNA(Thr) <=> AMP + Diphosphate + L-Threonyl-tRNA(Thr) (R03663, EC 6.1.1.3). Catalysed by threonyl-tRNA synthetase: thrS (KSS90_10845).
* L-Tryptophan => L-Tryptophanyl-tRNA(Trp). ATP + L-Tryptophan + tRNA(Trp) <=> AMP + Diphosphate + L-Tryptophanyl-tRNA(Trp) (R03664, EC 6.1.1.2). Catalysed by tryptophanyl-tRNA synthetase: KSS90_21270.
* L-Valine => L-Valyl-tRNA(Val). ATP + L-Valine + tRNA(Val) <=> AMP + Diphosphate + L-Valyl-tRNA(Val) (R03665, EC 6.1.1.9). Catalysed by valyl-tRNA synthetase: KSS90_05405.
* L-Aspartate => L-Aspartyl-tRNA(Asp). tRNA(Asp) + L-Aspartate + ATP <=> L-Aspartyl-tRNA(Asp) + Diphosphate + AMP (R05577, EC 6.1.1.12). Catalysed by aspartyl-tRNA synthetase: aspS (KSS90_06440).
* L-Glutamate => L-Glutamyl-tRNA(Glu). tRNA(Glu) + L-Glutamate + ATP <=> L-Glutamyl-tRNA(Glu) + Diphosphate + AMP (R05578, EC 6.1.1.17). Catalysed by glutamyl-tRNA synthetase: gltX (KSS90_18425).
* L-Serine => L-Seryl-tRNA(Sec). ATP + L-Serine + tRNA(Sec) <=> AMP + Diphosphate + L-Seryl-tRNA(Sec) (R08218, EC 6.1.1.11). Catalysed by seryl-tRNA synthetase: serS.
* L-Seryl-tRNA(Sec) => L-Selenocysteinyl-tRNA(Sec). L-Seryl-tRNA(Sec) + Selenophosphoric acid <=> L-Selenocysteinyl-tRNA(Sec) + Orthophosphate (R08219, EC 2.9.1.1). Catalysed by L-seryl-tRNA(Ser) seleniumtransferase: selA (KSS90_02675).

## Other genes on the map
* KSS90_18400: tRNA-Ala [K14218]
* KSS90_18410: tRNA-Ala [K14218]
* KSS90_18420: tRNA-Ala [K14218]
* KSS90_02365: tRNA-Ala [K14218]
* KSS90_03435: tRNA-Ala [K14218]
* KSS90_03815: tRNA-Ala [K14218]
* KSS90_17060: tRNA-Ala [K14218]
* KSS90_19550: tRNA-Ala [K14218]
* KSS90_22080: tRNA-Ala [K14218]
* KSS90_24725: tRNA-Ala [K14218]
* KSS90_09170: tRNA-Arg [K14219]
* KSS90_07670: tRNA-Arg [K14219]
* KSS90_07675: tRNA-Arg [K14219]
* KSS90_07680: tRNA-Arg [K14219]
* KSS90_07685: tRNA-Arg [K14219]
* KSS90_00860: tRNA-Arg [K14219]
* KSS90_07705: tRNA-Arg [K14219]
* KSS90_18450: tRNA-Asn [K14220]
* KSS90_21960: tRNA-Asn [K14220]
* KSS90_18115: tRNA-Asp [K14221]
* KSS90_18120: tRNA-Asp [K14221]
* KSS90_18125: tRNA-Asp [K14221]
* KSS90_20420: tRNA-Asp [K14221]
* KSS90_16475: tRNA-Cys [K14222]
* KSS90_04395: tRNA-Gln [K14223]
* KSS90_17030: tRNA-Gln [K14223]
* KSS90_18395: tRNA-Glu [K14224]
* KSS90_18405: tRNA-Glu [K14224]
* KSS90_18415: tRNA-Glu [K14224]
* KSS90_18685: tRNA-Glu [K14224]
* KSS90_18695: tRNA-Glu [K14224]
* KSS90_09930: tRNA-Gly [K14225]
* KSS90_18675: tRNA-Gly [K14225]
* KSS90_18680: tRNA-Gly [K14225]
* KSS90_18690: tRNA-Gly [K14225]
* KSS90_02400: tRNA-Gly [K14225]
* KSS90_20525: tRNA-Gly [K14225]
* KSS90_09175: tRNA-His [K14226]
* KSS90_09185: tRNA-His [K14226]
* KSS90_02360: tRNA-Ile [K14227]
* KSS90_03430: tRNA-Ile [K14227]
* KSS90_03810: tRNA-Ile [K14227]
* KSS90_17065: tRNA-Ile [K14227]
* KSS90_19555: tRNA-Ile [K14227]
* KSS90_22085: tRNA-Ile [K14227]
* KSS90_24730: tRNA-Ile [K14227]
* KSS90_22780: tRNA-Leu [K14228]
* KSS90_22785: tRNA-Leu [K14228]
* KSS90_09180: tRNA-Leu [K14228]
* KSS90_22325: tRNA-Leu [K14228]
* KSS90_04860: tRNA-Leu [K14228]
* KSS90_16425: tRNA-Leu [K14228]
* KSS90_06510: tRNA-Lys [K14229]
* KSS90_21950: tRNA-Lys [K14229]
* KSS90_22320: tRNA-Met [K14230]
* KSS90_02095: tRNA-Ile [K14230]
* KSS90_04205: tRNA-Met [K14230]
* KSS90_06375: tRNA-Met [K14230]
* KSS90_06380: tRNA-Met [K14230]
* KSS90_06385: tRNA-Met [K14230]
* KSS90_01530: tRNA-Phe [K14231]
* KSS90_17755: tRNA-Pro [K14232]
* KSS90_10885: tRNA-Pro [K14232]
* KSS90_21955: tRNA-Pro [K14232]
* KSS90_07665: tRNA-Ser [K14233]
* KSS90_18880: tRNA-Ser [K14233]
* KSS90_06590: tRNA-Ser [K14233]
* KSS90_10335: tRNA-Ser [K14233]
* KSS90_21890: tRNA-Thr [K14234]
* KSS90_02405: tRNA-Thr [K14234]
* KSS90_01455: tRNA-Thr [K14234]
* KSS90_02415: tRNA-Trp [K14235]
* KSS90_02395: tRNA-Tyr [K14236]
* KSS90_18130: tRNA-Val [K14237]
* KSS90_20425: tRNA-Val [K14237]
* KSS90_16520: tRNA-Val [K14237]
* KSS90_16525: tRNA-Val [K14237]
* KSS90_02685: tRNA-Sec [K14238]
